One subsystem of EMBL GEMs Pseudonocardia autotrophica NRRL B 16064, a genome-scale metabolic model of Pseudonocardia autotrophica NRRL B 16064: 5 reactions and 11 genes.
The model file names no subsystems; reactions are grouped by the subsystem or pathway that their identifiers have in BiGG, VMH, KEGG or MetaCyc, so a group may be only a fragment of its pathway.

reaction | equation | compartment | EC | gene rule | PMID
Glutamine synthetase | ATP + L-Glutamate + Ammonium → ADP + L-Glutamine + H+ + Phosphate | cytosol | 6.3.1.2 | WP_037045866.1 or WP_037047701.1 or (WP_037040767.1 and WP_037040780.1 and WP_037042131.1 and WP_081924526.1) | -
Glutamate synthase (NADPH) | 2-Oxoglutarate + L-Glutamine + H+ + Nicotinamide adenine dinucleotide phosphate - reduced → 2 L-Glutamate + Nicotinamide adenine dinucleotide phosphate | cytosol | 1.4.1.13 | WP_037043305.1 and WP_081923956.1 | -
Glutamate Decarboxylase | L-Glutamate + H+ → 4-Aminobutanoate + CO2 | cytosol | 4.1.1.15 | WP_037040838.1 | -
Glutamate dehydrogenase  NAD | L-Glutamate + H2O + Nicotinamide adenine dinucleotide → 2-Oxoglutarate + H+ + Nicotinamide adenine dinucleotide - reduced + Ammonium | cytosol | 1.4.1.4 | WP_051737123.1 or WP_081924348.1 | -
Glutamate dehydrogenase (NADP) | L-Glutamate + H2O + Nicotinamide adenine dinucleotide phosphate ⇌ 2-Oxoglutarate + H+ + Nicotinamide adenine dinucleotide phosphate - reduced + Ammonium | cytosol | 1.4.1.4 | WP_081924348.1 | -

Genes: WP_037045866.1, WP_037047701.1, WP_037040767.1, WP_037040780.1, WP_037042131.1, WP_081924526.1, WP_037040838.1, WP_051737123.1, WP_081924348.1, WP_037043305.1, WP_081923956.1

Subsystem: Glutamate metabolism